# Gfra3
Organism: Mus musculus (translated from human by orthology)
Identifier: O35118
Protein name: GDNF family receptor alpha-3

Regulation collected from pathway and interaction resources:
- Artn (Artemin) activates Gfra3 [CellTalkDB, DIP, Fantom5, HINT, HPMR, HPRD, IntAct, Lit-BM-17, Ramilowski2015, Reactome, SIGNOR, STRING, UniProt, Wang, connectomeDB2020, iTALK; PMID 98837239883723, 9883723, 11544105, 16765900, 31535977]
- Ret (Proto-oncogene tyrosine-protein kinase receptor Ret) acts on Gfra3 [Cellinker, HINT; PMID 9883723, 31535977]
- Gdnf (Glial cell line-derived neurotrophic factor) acts on Gfra3 [CellTalkDB, Reactome; PMID 32196115]
- Nrtn (Neurturin) acts on Gfra3 [CellTalkDB, Reactome; PMID 32196115]
- Pspn acts on Gfra3 [CellTalkDB, Reactome; PMID 32196115]